Exchange and demand reactions in unclassified Prevotella (metagenomic species pangenome msp_0549)
Subsystem of Gut microbiome atlas model msp_0549, a genome-scale metabolic model of unclassified Prevotella (metagenomic species pangenome msp_0549). It holds 144 reactions.

Boundary reactions, boundary, both ways: Cl-; Cu2+; Mg; Ca2+; H2O; H2; Fe2+; fe3; L-Alanine; L-Arginine; L-Asparagine; L-Aspartate; L-Cysteine; L-Glutamate; L-Glutamine; L-Histidine; L-Isoleucine; L-Leucine; L-Lysine; L-Methionine; L-Phenylalanine; L-Threonine; L-Tryptophan; L-Tyrosine; L-Valine; Glycine; L-Proline; Mn2+; Co2+; Nitrate; Folate; H+; Zn2+; L-Serine.
Boundary reactions, boundary, enters the system: Sulfate; Phosphate; D-Glucose; Adenosine; AMP; Deoxyadenosine; Deoxycytidine; D-Ribose; Heme; HYXN; Inosine; LACT; L-Arabinose; Maltose; Niacin; Pyridoxal; Riboflavin; Sucrose; Uracil; Uridine; D-Arabinose; PAN; D-Fructose; D-Mannose; L-Rhamnose; beta D-Galactose; Starch; Melibiose; N2.
Boundary reactions, boundary, closed by default: NH3; Nitrite; O2; Allantoin; Amylotriose; BIOT; Cytidine; Cytosine; D-Alanine; Deoxyguanosine; Deoxyinosine; Deoxyuridine; D-Serine; GLUM; Glycerol; GSH; Guanine; Homocysteine; L-Inositol; Ornithine; PPi; XAN; (R)-3-Hydroxybutanoate; 5'-Deoxyadenosine; Calomide; Carnosine; Cbl; Citrate; Cys-Gly; Dulcose; Glycolaldehyde; Maltohexaose; Methanol; N-Acetyl-D-glucosamine; Putrescine; Sorbitol; Spermidine; Taurine; Thiamin; TRHL; Oxidized glutathione; Adenine; Nicotinamide; D-Glutamate; N-Acetyl-D-mannosamine; Siroheme; Menaquinone 7; 2-Demethylmenaquinone 8; Menaquinone 8; Ubiquinone-8; ABEE; Neu5Ac; Nicotinamide ribonucleotide; 1,2-Diacyl-sn-glycerol dioctadecanoyl; D-Mannitol; L-Fucose; Arabinan; Amylose; Melitose; H2O2; Sulfite.
Boundary reactions, boundary, leaves the system: Biomass; Butyrate; D-Lactate; Ethanol; Formate; L-Lactate; Propionate; CO2; Acetate; Succinate; (S,S)-2,3-Butanediol; BDOH; H2S; Acetaldehyde; Choline; Acetoacetate; Formaldehyde; Fumarate; indol; Isovaleric acid.